Organism: Pelusios castaneus. Proteins placed by automatic annotation (unreviewed entries).

Member: 4-hydroxybenzoate polyprenyltransferase (EC 2.5.1.39). Genes: ENSPCEG00000014071.1 (A0A8C8S8X7)
  menadiol + (2E,6E,10E)-geranylgeranyl diphosphate = menaquinol-4 + diphosphate [RHEA:74083]
  all-trans-decaprenyl diphosphate + 4-hydroxybenzoate = 4-hydroxy-3-(all-trans-decaprenyl)benzoate + diphosphate [RHEA:44564]

Pathway: menaquinone biosynthesis (quinol/quinone metabolism) in Pelusios castaneus.
